One subsystem of Path2Models BMID000000141971, a genome-scale metabolic model of Clostridium ljungdahlii (strain ATCC 55383 / DSM 13528 / PETC): 1 reaction and 3 genes.
The model assigns no subsystems; reactions are grouped by the KEGG pathway of their KEGG reaction, so a group may be only a fragment of its pathway. Arrows are two-way because the pipeline did not curate directions.

1. sedoheptulose-7-phosphate:D-glyceraldehyde-3-phosphate glycolaldehydetransferase, EC 2.2.1.-, 2.2.1.1
   sedoheptulose 7-phosphate(2-) + 1-deoxy-1-imino-D-erythrose 4-phosphate <-> 3-amino-3-deoxy-D-fructose 6-phosphate + D-ribose 5-phosphate  (intracellular)
   Genes: CLJU_c03050 or CLJU_c03060 or CLJU_c25830

Subsystem: Biosynthesis of ansamycins